Organism: Rattus norvegicus (translated from human by orthology)
Evidence: text mining, prediction, high-throughput screens or automatic expansion of pathway diagrams; not curated as such by hand

Text-mined or predicted regulation:
- A0A0G2JZE5 induces transcription of [this gene product] [GEREDB; PMID 11180960]
- A0A8I6A803 induces transcription of [this gene product] [ExTRI; PMID 24158497]
- Rela induces transcription of [this gene product] [ExTRI; PMID 21035559]
- Runx1 induces transcription of [this gene product] [ExTRI; PMID 22040971]
- Transcription factors without a cited paper, each regulates transcription of [this gene product]: A0A8I5ZMQ8, Foxa1, Gata3 [PAZAR, DoRothEA confidence D]; A6HQV2 [ARACNe-GTEx, KEGG, DoRothEA confidence D]

Target: Wnt5a
Identifier: A0A8I5YBK7